One subsystem of AGORA2 Fusobacterium periodonticum ATCC 33693, a genome-scale metabolic model of Fusobacterium periodonticum ATCC 33693, version 2.01: 14 reactions and 4 genes.

1. 8-amino-7-oxononanoate synthase, EC 2.3.1.47
   L-alanine + proton + Pimeloyl-CoA <=> 8-Amino-7-oxononanoate + Carbon dioxide + Coenzyme A  (cytosol)

2. adenosylmethionine-8-amino-7-oxononanoate transaminase, EC 2.6.1.62
   8-Amino-7-oxononanoate + S-Adenosyl-L-methionine <=> S-Adenosyl-4-methylthio-2-oxobutanoate + 7,8-Diaminononanoate  (cytosol)
   Genes: 546275.3.2012.peg

3. dethiobiotin synthase, EC 6.3.3.3
   ATP + Carbon dioxide + 7,8-Diaminononanoate => ADP + Dethiobiotin + 3 proton + hydrogenphosphate  (cytosol)
   Genes: 546275.3.2013.peg

4. Biotin synthase, EC 2.8.1.6
   S-Adenosyl-L-methionine + Dethiobiotin + Sulfur => Biotin + 5-Deoxyadenosine + proton + L-methionine  (cytosol)
   Genes: 546275.3.2014.peg

5. Malonyl-CoA methyltransferase BioC, EC 2.1.1.197
   S-Adenosyl-L-methionine + Malonyl-CoA => S-Adenosyl-L-homocysteine + Malonyl-CoA methyl ester  (cytosol)

6. Malonyl-CoA condensation catalyzed by FabH
   proton + Malonyl-[acyl-carrier protein] + Malonyl-CoA methyl ester => 3-ketoglutaryl-ACP methyl ester + Carbon dioxide + Coenzyme A  (cytosol)

7. 3-ketoacyl-ACP-reductase (FabG)
   3-ketoglutaryl-ACP methyl ester + proton + Nicotinamide adenine dinucleotide phosphate - reduced => 3-hydroxyglutaryl-ACP methyl ester + Nicotinamide adenine dinucleotide phosphate  (cytosol)

8. 3-hydroxyacyl-ACP-dehydratase (FabZ)
   3-hydroxyglutaryl-ACP methyl ester => Enoylglutaryl-ACP methyl ester + Water  (cytosol)

9. Enoyl-ACP-reductase (FabI)
   Enoylglutaryl-ACP methyl ester + proton + Nicotinamide adenine dinucleotide phosphate - reduced => Glutaryl-ACP methyl ester + Nicotinamide adenine dinucleotide phosphate  (cytosol)

10. Glutaryl-ACP condensation catalyzed by FabB or FabF
   Glutaryl-ACP methyl ester + proton + Malonyl-[acyl-carrier protein] => 3-ketopimeloyl-ACP methyl ester + acyl carrier protein + Carbon dioxide  (cytosol)

11. 3-ketoacyl-ACP-reductase (FabG)
   3-ketopimeloyl-ACP methyl ester + proton + Nicotinamide adenine dinucleotide phosphate - reduced => 3-hydroxypimeloyl-ACP methyl ester + Nicotinamide adenine dinucleotide phosphate  (cytosol)

12. 3-hydroxyacyl-ACP-dehydratase (FabZ)
   3-hydroxypimeloyl-ACP methyl ester => Enoylpimeloyl-ACP methyl ester + Water  (cytosol)

13. Enoyl-ACP-reductase (FabI)
   Enoylpimeloyl-ACP methyl ester + proton + Nicotinamide adenine dinucleotide phosphate - reduced => Nicotinamide adenine dinucleotide phosphate + Pimeloyl-ACP methyl ester  (cytosol)

14. Cleavage of ester from pimeloyl-ACP methyl ester (BioH), EC 3.1.1.85
   Water + Pimeloyl-ACP methyl ester => proton + methanol + Pimeloyl-ACP  (cytosol)
   Genes: 546275.3.2408_7.peg

Subsystem: Biotin metabolism